A KEGG organism pathway
Organism: Desulfovibrio sp. G11 (Prokaryotes > Bacteria > Thermodesulfobacteriota > Desulfovibrio)
Genes are placed on KEGG's reference pathway by orthology. The organism may not use every step.

[Genes]
* nth (CNY67_14050): endonuclease III [K10773; EC 3.2.2.-, 4.2.99.18]
* mutY (CNY67_00350): A/G-specific adenine glycosylase [K03575; EC 3.2.2.31]
* CNY67_03415: bifunctional DNA-formamidopyrimidine glycosylase/DNA-(apurinic or apyrimidinic site) lyase [K10563; EC 3.2.2.23, 4.2.99.18]
* CNY67_08075: DNA-3-methyladenine glycosylase 2 family protein [K01247; EC 3.2.2.21]
* xth (CNY67_09775): exodeoxyribonuclease III [K01142; EC 3.1.11.2]
* recJ (CNY67_09205): single-stranded-DNA-specific exonuclease RecJ [K07462; EC 3.1.-.-]

The pathway described above: Base excision repair - Desulfovibrio sp. G11
KEGG pathway def03410
Class: Genetic Information Processing > Replication and repair
